# ADAM10
Organism: Homo sapiens
Evidence: text mining, prediction, high-throughput screens or automatic expansion of pathway diagrams; not curated as such by hand
Identifier: O14672
Protein name: Disintegrin and metalloproteinase domain-containing protein 10

Text-mined or predicted regulation:
1. FOSB+JUN complex induces transcription of ADAM10 [ExTRI; PMID 23546882]
2. FOSB+JUNB complex induces transcription of ADAM10 [ExTRI; PMID 23546882]
3. FOSB+JUND complex induces transcription of ADAM10 [ExTRI; PMID 23546882]
4. FOSL1+JUN complex induces transcription of ADAM10 [ExTRI; PMID 23546882]
5. FOSL1+JUNB complex induces transcription of ADAM10 [ExTRI; PMID 23546882]
6. FOSL1+JUND complex induces transcription of ADAM10 [ExTRI; PMID 23546882]
7. FOSL2+JUN complex induces transcription of ADAM10 [ExTRI; PMID 23546882]
8. FOSL2+JUNB complex induces transcription of ADAM10 [ExTRI; PMID 23546882]
9. FOSL2+JUND complex induces transcription of ADAM10 [ExTRI; PMID 23546882]
10. FOS+JUN complex induces transcription of ADAM10 [ExTRI; PMID 23546882]
11. FOS+JUNB complex induces transcription of ADAM10 [ExTRI; PMID 23546882]
12. FOS+JUND complex induces transcription of ADAM10 [ExTRI; PMID 23546882]
13. JUN complex induces transcription of ADAM10 [ExTRI; PMID 23546882]
14. JUNB complex induces transcription of ADAM10 [ExTRI; PMID 23546882]
15. JUNB+JUND complex induces transcription of ADAM10 [ExTRI; PMID 23546882]
16. JUND complex induces transcription of ADAM10 [ExTRI; PMID 23546882]
17. JUN+JUNB complex induces transcription of ADAM10 [ExTRI; PMID 23546882]
18. JUN+JUND complex induces transcription of ADAM10 [ExTRI; PMID 23546882]
19. RARB (Retinoic acid receptor beta) induces transcription of ADAM10 [GEREDB; PMID 20655472]
20. Transcription factors without a cited paper, each regulates transcription of ADAM10: CEBPA, CTCF, E2F4, FOXA1, GATA3, HNF4A, MITF, RUNX1, SPI1, STAT1, TAL1, TFAP2C [PAZAR, DoRothEA confidence D]; ELF5, HBP1, IRF2, KMT2A [ReMap, DoRothEA confidence D]; ETS1 [ARACNe-GTEx, HOCOMOCO, PAZAR, DoRothEA confidence B]; NRF1 [ENCODE-proximal]